Solute transport > carrier-mediated transport > CDF superfamily > CaCA family > cation:calcium cation exchanger (CCX)
Triticum dicoccoides, MapMan bin assignment (PLAZA 5.0)

Identifier: 24.2.9.1.2
Parent bin: Solute transport > carrier-mediated transport > CDF superfamily > CaCA family

Genes assigned to this bin (11):
TRIDC4AG045770 TRIDC2BG016920 TRIDC2AG013980 TRIDC4BG049850 LOC119294557 TRIDC5AG003410 TRIDC5BG023240 TRIDC7BG001820 TRIDC5AG022660 TRIDC4AG001230 TRIDC4BG050600
